# IVNS1ABP
Organism: Homo sapiens

Predicted complexes listed under this subunit:
- MYLIP, IVNS1ABP [hu.MAP3]
- CDC20B, IVNS1ABP [hu.MAP3]
- CDC20B, LENG1, IVNS1ABP [hu.MAP3]
- KLF5, MYLIP, TCF20, IVNS1ABP [hu.MAP3]